# Spaca9
Organism: Mus musculus (translated from human by orthology)
Evidence: text mining, prediction, high-throughput screens or automatic expansion of pathway diagrams; not curated as such by hand
Identifier: Q7TPM5
Protein name: Sperm acrosome-associated protein 9

Text-mined or predicted regulation:
Transcription factors without a cited paper, each regulates transcription of Spaca9: Cebpa, E2f4, Egr1, Ets1, Foxa1, Hnf4a [PAZAR, DoRothEA confidence D]